Riboflavin biosynthesis in Oceanisphaera profunda

Class: Cofactor biosynthesis. Proteins placed by automatic annotation (unreviewed entries).

Sub-pathway: 2-hydroxy-3-oxobutyl phosphate from D-ribulose 5-phosphate
Step 1 of 1: 3,4-dihydroxy-2-butanone-4-phosphate synthase (EC 4.1.99.12). Genes: ribB (CBP31_11755, A0A1Y0D7C0)
  D-ribulose 5-phosphate = (2S)-2-hydroxy-3-oxobutyl phosphate + formate + H(+) [RHEA:18457]

Sub-pathway: 5-amino-6-(D-ribitylamino)uracil from GTP
Step 1 of 4: GTP cyclohydrolase II (EC 3.5.4.25). Genes: ribA (CBP31_01290, A0A1Y0D1P7)
  GTP + 4 H2O = 2,5-diamino-6-hydroxy-4-(5-phosphoribosylamino)-pyrimidine + formate + 2 phosphate + 3 H(+) [RHEA:23704]
Step 2 of 4: diaminohydroxyphosphoribosylaminopyrimidine deaminase (EC 3.5.4.26); 5-amino-6-(5-phosphoribosylamino)uracil reductase (EC 1.1.1.193). Genes: CBP31_11750 (A0A1Y0D918)
  2,5-diamino-6-hydroxy-4-(5-phosphoribosylamino)-pyrimidine + H2O + H(+) = 5-amino-6-(5-phospho-D-ribosylamino)uracil + NH4(+) [RHEA:21868]
  5-amino-6-(5-phospho-D-ribitylamino)uracil + NADP(+) = 5-amino-6-(5-phospho-D-ribosylamino)uracil + NADPH + H(+) [RHEA:17845]

Sub-pathway: riboflavin from 2-hydroxy-3-oxobutyl phosphate and 5-amino-6-(D-ribitylamino)uracil
Step 1 of 2: 6,7-dimethyl-8-ribityllumazine synthase (EC 2.5.1.78). Genes: ribH (CBP31_10510, A0A1Y0D619), ribH (CBP31_11805, A0A1Y0D7D1)
  (2S)-2-hydroxy-3-oxobutyl phosphate + 5-amino-6-(D-ribitylamino)uracil = 6,7-dimethyl-8-(1-D-ribityl)lumazine + phosphate + 2 H2O + H(+) [RHEA:26152]
